AGORA2 Bacteroides cellulosilyticus ERR2221262: Glycolysis/gluconeogenesis
Organism: Bacteroides cellulosilyticus ERR2221262
25 reactions and 34 genes.

1. 6-phospho-beta-glucosidase (6PHBG), EC 3.2.1.86
   H2O + Salicin 6-phosphate → 2-(Hydroxymethyl)phenol + D-Glucose 6-phosphate  (cytosol)
   MetaNetX MNXR68225

2. alpha-D-Glucose 6-phosphate ketol-isomerase (G6PI), EC 5.3.1.9
   D-Glucose 6-phosphate ⇌ beta-D-glucose 6-phosphate  (cytosol)
   Genes: ERR2221262.contigs.RAST.CDS.2791
   MetaNetX MNXR69084

3. beta-D-Glucose 6-phosphate ketol-isomerase (G6PI3), EC 5.3.1.9
   beta-D-glucose 6-phosphate ⇌ D-Fructose 6-phosphate  (cytosol)
   Genes: ERR2221262.contigs.RAST.CDS.2791
   MetaNetX MNXR82946

4. Phosphofructokinase (PFK), EC 2.7.1.11
   ATP + D-Fructose 6-phosphate → ADP + D-Fructose 1,6-bisphosphate + H+  (cytosol)
   Genes: ERR2221262.contigs.RAST.CDS.803 or ERR2221262.contigs.RAST.CDS.4752
   MetaNetX MNXR102507

5. Fructose-Bisphosphate Aldolase (FBA), EC 4.1.2.13
   D-Fructose 1,6-bisphosphate ⇌ Dihydroxyacetone phosphate + Glyceraldehyde 3-phosphate  (cytosol)
   Genes: (ERR2221262.contigs.RAST.CDS.483 or ERR2221262.contigs.RAST.CDS.5414) or ERR2221262.contigs.RAST.CDS.2242
   Rhea 14732; KEGG R01068; MetaNetX MNXR99459

6. Triose-Phosphate Isomerase (TPI), EC 5.3.1.1
   Dihydroxyacetone phosphate ⇌ Glyceraldehyde 3-phosphate  (cytosol)
   Genes: ERR2221262.contigs.RAST.CDS.2998
   KEGG R01015; MetaNetX MNXR104918

7. Glyceraldehyde-3-Phosphate Dehydrogenase (GAPD), EC 1.2.1.12, 1.2.1.59
   Glyceraldehyde 3-phosphate + NAD+ + phosphate ⇌ 3-Phospho-D-glyceroyl phosphate + H+ + NADH  (cytosol)
   Genes: ERR2221262.contigs.RAST.CDS.2592
   Rhea 10303; KEGG R01061; MetaNetX MNXR100040

8. Phosphoglycerate Kinase (PGK), EC 2.7.2.3
   3-Phospho-D-glycerate + ATP ⇌ 3-Phospho-D-glyceroyl phosphate + ADP  (cytosol)
   Genes: ERR2221262.contigs.RAST.CDS.685
   Rhea 14804; KEGG R01512; MetaNetX MNXR102538

9. Fructose-Bisphosphatase (FBP), EC 3.1.3.11
   D-Fructose 1,6-bisphosphate + H2O → D-Fructose 6-phosphate + phosphate  (cytosol)
   Genes: ERR2221262.contigs.RAST.CDS.13
   MetaNetX MNXR99465

10. Glucose-6-Phosphate Isomerase (PGI), EC 5.3.1.9
   D-Glucose 6-phosphate ⇌ D-Fructose 6-phosphate  (cytosol)
   Genes: ERR2221262.contigs.RAST.CDS.2791
   MetaNetX MNXR102535

11. phosphoglucomutase (PGMT2), EC 5.4.2.2
   beta D-Glucose 1-phosphate ⇌ beta-D-glucose 6-phosphate  (cytosol)
   Genes: ERR2221262.contigs.RAST.CDS.2792
   MetaNetX MNXR6562

12. Phosphoglucomutase (PGMT), EC 5.4.2.2, 5.4.2.5, 5.4.2.8
   D-Glucose 1-phosphate ⇌ D-Glucose 6-phosphate  (cytosol)
   Genes: ERR2221262.contigs.RAST.CDS.3767
   KEGG R08639; MetaNetX MNXR102548

13. Acetyl Coenzyme A Synthetase (ACS), EC 6.2.1.1
   Acetate + ATP + CoA → Acetyl-CoA + AMP + Diphosphate  (cytosol)
   Rhea 23179; KEGG R00235; MetaNetX MNXR95413

14. pyruvate dehydrogenase (dihydrolipoamide) reversible (PDHbr), EC 2.3.1.12
   S-Acetyldihydrolipoamide + CoA ⇌ Acetyl-CoA + dihydrolipoamide  (cytosol)
   Genes: ERR2221262.contigs.RAST.CDS.4008
   MetaNetX MNXR55828

15. pyruvate dehydrogenase (dihydrolipoamide dehydrogenase) (PDHc), EC 1.8.1.4
   dihydrolipoamide + NAD+ → H+ + lipoamide + NADH  (cytosol)
   Genes: ERR2221262.contigs.RAST.CDS.3201 or ERR2221262.contigs.RAST.CDS.4010 or (ERR2221262.contigs.RAST.CDS.839 or ERR2221262.contigs.RAST.CDS.1418)
   MetaNetX MNXR55548

16. alcohol dehydrogenase (ethanol) (ALCD2x), EC 1.1.1.1, 1.1.1.71
   Ethanol + NAD+ ⇌ Acetaldehyde + H+ + NADH  (cytosol)
   Genes: ERR2221262.contigs.RAST.CDS.2232 or ERR2221262.contigs.RAST.CDS.3885
   Rhea 25293; KEGG R00754; MetaNetX MNXR95725

17. Enolase (ENO), EC 4.2.1.11
   D-Glycerate 2-phosphate ⇌ H2O + Phosphoenolpyruvate  (cytosol)
   Genes: ERR2221262.contigs.RAST.CDS.90 or ERR2221262.contigs.RAST.CDS.3910
   Rhea 10167; KEGG R00658; MetaNetX MNXR97932

18. Pyruvate Kinase (PYK), EC 2.7.1.40
   ADP + H+ + Phosphoenolpyruvate → ATP + Pyruvate  (cytosol)
   Genes: ERR2221262.contigs.RAST.CDS.1935
   Rhea 18160; KEGG R00200; MetaNetX MNXR103371

19. Pyruvate,phosphate dikinase. (PPDK), EC 2.7.9.1
   ATP + phosphate + Pyruvate → AMP + H+ + Phosphoenolpyruvate + Diphosphate  (cytosol)
   Genes: ERR2221262.contigs.RAST.CDS.1490
   MetaNetX MNXR4389

20. phosphoenolpyruvate synthase (PPS), EC 2.7.9.2
   ATP + H2O + Pyruvate → AMP + 2 H+ + Phosphoenolpyruvate + phosphate  (cytosol)
   Genes: ERR2221262.contigs.RAST.CDS.1114
   MetaNetX MNXR4414

21. aldose 1-epimerase (glucose), reversible (GALM1r), EC 5.1.3.3
   beta D-glucose ⇌ D-glucose  (cytosol)
   Genes: ERR2221262.contigs.RAST.CDS.5709 or ERR2221262.contigs.RAST.CDS.2914 or ERR2221262.contigs.RAST.CDS.5696 or ERR2221262.contigs.RAST.CDS.2058
   MetaNetX MNXR93728

22. Hexokinase (D-Glucose:ATP) (HEX1), EC 2.7.1.1, 2.7.1.2
   ATP + D-glucose → ADP + D-Glucose 6-phosphate + H+  (cytosol)
   Genes: ERR2221262.contigs.RAST.CDS.5225 or ERR2221262.contigs.RAST.CDS.2921 or ERR2221262.contigs.RAST.CDS.2707 or ERR2221262.contigs.RAST.CDS.2969
   Rhea 17828; KEGG R00299; MetaNetX MNXR100612

23. ATPD-glucose 6-phosphotransferase (HEXb), EC 2.7.1.1
   ATP + beta D-glucose → ADP + beta-D-glucose 6-phosphate + H+  (cytosol)
   Genes: ERR2221262.contigs.RAST.CDS.2969 or ERR2221262.contigs.RAST.CDS.2921 or ERR2221262.contigs.RAST.CDS.2707 or ERR2221262.contigs.RAST.CDS.5225
   MetaNetX MNXR5673

24. Phosphofructokinase (PFK_2), EC 2.7.1.11
   ATP + D-Tagatose 6-phosphate → ADP + H+ + D-Tagatose 1,6-biphosphate  (cytosol)
   Genes: ERR2221262.contigs.RAST.CDS.4752 or ERR2221262.contigs.RAST.CDS.803
   MetaNetX MNXR4173

25. Phosphoglycerate Mutase (PGM), EC 5.4.2.1, 5.4.2.11, 5.4.2.12
   D-Glycerate 2-phosphate ⇌ 3-Phospho-D-glycerate  (cytosol)
   Genes: ERR2221262.contigs.RAST.CDS.4222 or ERR2221262.contigs.RAST.CDS.4843
   Rhea 15904; KEGG R01518; MetaNetX MNXR102547